Selenocysteinyl-tRNA(Sec) biosynthesis in Solimicrobium silvestre

Class: Aminoacyl-tRNA biosynthesis. Proteins placed by automatic annotation (unreviewed entries).

Sub-pathway: L-seryl-tRNA(Sec) from L-serine and tRNA(Sec)
Step 1 of 1: serine--tRNA ligase (EC 6.1.1.11). Genes: serS (S2091_4427, A0A2S9GT25)
  tRNA(Sec) + L-serine + ATP = L-seryl-tRNA(Sec) + AMP + diphosphate + H(+) [RHEA:42580]
  tRNA(Ser) + L-serine + ATP = L-seryl-tRNA(Ser) + AMP + diphosphate + H(+) [RHEA:12292]
